Pyrimidine metabolism in Lutispora thermophila DSM 19022
Subsystem of EMBL GEMs Lutispora thermophila DSM 19022, a genome-scale metabolic model of Lutispora thermophila DSM 19022. It holds 5 reactions and 5 genes.
The model file names no subsystems; reactions are grouped by the subsystem or pathway that their identifiers have in BiGG, VMH, KEGG or MetaCyc, so a group may be only a fragment of its pathway.

reaction | equation | compartment | EC | gene rule | PMID
DCMP deaminase | DCMP + H+ + H2O <=> DUMP + Ammonium | cytosol | 3.5.4.12 | WP_073024008.1 | -
Nucleoside-triphosphatase (UTP) | H2O + UTP => H+ + Phosphate + UDP | cytosol | 3.6.1.5 | WP_073023469.1 | -
Pyrimidine-nucleoside phosphorylase (cytosine) | Cytosine + Alpha-D-Ribose 1-phosphate => Cytidine + Phosphate | cytosol | 2.4.2.2 | WP_073025919.1 | -
ITP:cytidine 5'-phosphotransferase | Cytidine + ITP => CMP + H+ + IDP | cytosol | 2.7.1.48 | WP_073025871.1 | -
Uridine kinase (ITP:Uridine) | ITP + Uridine => H+ + IDP + UMP | cytosol | 2.7.1.48 | WP_073025871.1 or WP_084524287.1 | -